Thiamine diphosphate biosynthesis in Urechidicola croceus

Class: Cofactor biosynthesis. Proteins placed by automatic annotation (unreviewed entries).

Sub-pathway: thiamine diphosphate from thiamine phosphate
Step 1 of 1: thiamine-phosphate kinase (EC 2.7.4.16). Genes: thiL (LPB138_11950, A0A1D8P9S7)
  thiamine phosphate + ATP = thiamine diphosphate + ADP [RHEA:15913]
